Organism: Populus trichocarpa
Source: MapMan bin assignment (PLAZA 5.0)

Component NdhS (2):
LOC7497847, LOC7467088

Component NdhT (1):
- LOC18104420 (NAD(P)H-quinone oxidoreductase subunit T, chloroplastic)

Component NdhU (1):
LOC7491995

Component NdhV (2):
Potri.002G217400 Potri.014G172800

MapMan bin: Photosynthesis > photophosphorylation > chlororespiration > NADH dehydrogenase-like (NDH) complex > electron donor-binding subcomplex E
Identifier: 1.1.8.1.5
Parent bin: Photosynthesis > photophosphorylation > chlororespiration > NADH dehydrogenase-like (NDH) complex
Child terms with annotated genes: Photosynthesis > photophosphorylation > chlororespiration > NADH dehydrogenase-like (NDH) complex > electron donor-binding subcomplex E > component NdhS (2); Photosynthesis > photophosphorylation > chlororespiration > NADH dehydrogenase-like (NDH) complex > electron donor-binding subcomplex E > component NdhT (1); Photosynthesis > photophosphorylation > chlororespiration > NADH dehydrogenase-like (NDH) complex > electron donor-binding subcomplex E > component NdhU (1); Photosynthesis > photophosphorylation > chlororespiration > NADH dehydrogenase-like (NDH) complex > electron donor-binding subcomplex E > component NdhV (2)
